Organism: Zostera marina
Source: PlantRegMap
Method: promoter scan with the factor's binding motif, no further support

Genes with the motif in their promoter (193):
Zosma105g00180, Zosma10g00890, Zosma113g00610, Zosma115g00150, Zosma116g00210, Zosma116g00220, Zosma116g00540, Zosma117g00120, Zosma118g00290, Zosma119g00170, Zosma119g00230, Zosma119g00270, Zosma11g00070, Zosma11g00960, Zosma120g00040, Zosma122g00150, Zosma122g00770, Zosma12g00490, Zosma13g00400, Zosma13g01310, Zosma140g00050, Zosma140g00240, Zosma144g00200, Zosma144g00370, Zosma146g00550,
Zosma146g00700, Zosma147g00130, Zosma14g00390, Zosma14g01210, Zosma159g00200, Zosma15g00670, Zosma15g00680, Zosma15g01020, Zosma160g00060, Zosma166g00740, Zosma16g00450, Zosma170g00460, Zosma172g00090, Zosma178g00230, Zosma17g00080, Zosma17g01090, Zosma184g00190, Zosma189g00250, Zosma189g00340, Zosma197g00050, Zosma1g03440, Zosma1g03650, Zosma200g00090, Zosma201g00060, Zosma202g00080,
Zosma202g00260, Zosma208g00290, Zosma20g01150, Zosma211g00080, Zosma21g00510, Zosma21g00560, Zosma21g00570, Zosma21g00610, Zosma221g00020, Zosma225g00130, Zosma228g00140, Zosma22g00570, Zosma22g01280, Zosma240g00170, Zosma24g00390, Zosma255g00080, Zosma259g00230, Zosma25g00180, Zosma265g00170, Zosma26g00270, Zosma26g00910, Zosma26g01160, Zosma270g00150, Zosma271g00130, Zosma27g00730,
Zosma281g00050, Zosma283g00080, Zosma283g00090, Zosma287g00130, Zosma289g00310, Zosma28g00900, Zosma290g00060, Zosma294g00170, Zosma294g00180, Zosma29g00040, Zosma29g00760, Zosma29g00920, Zosma2g02170, Zosma304g00130, Zosma306g00090, Zosma306g00260, Zosma306g00270, Zosma307g00120, Zosma317g00110, Zosma31g00530, Zosma31g01040, Zosma31g01300, Zosma320g00070, Zosma324g00120, Zosma32g00260,
Zosma32g00380, Zosma32g00460, Zosma338g00010, Zosma33g01330, Zosma34g00940, Zosma34g00950, Zosma350g00140, Zosma35g00680, Zosma35g00690, Zosma372g00120, Zosma373g00160, Zosma38g00250, Zosma391g00160, Zosma393g00110, Zosma3g00080, Zosma3g00350, Zosma3g00360, Zosma3g02040, Zosma40g00270, Zosma418g00110, Zosma425g00020, Zosma427g00130, Zosma43g00060, Zosma43g00070, Zosma44g00850,
Zosma44g00860, Zosma477g00110, Zosma48g00090, Zosma48g00100, Zosma48g00620, Zosma49g00250, Zosma4g00550, Zosma4g00560, Zosma50g00630, Zosma513g00040, Zosma52g00060, Zosma52g00620, Zosma52g00940, Zosma52g01420, Zosma532g00020, Zosma53g00060, Zosma53g00230, Zosma53g00630, Zosma54g00830, Zosma54g01170, Zosma55g00050, Zosma55g00460, Zosma56g00220, Zosma56g00880, Zosma56g00990,
Zosma56g01590, Zosma57g00200, Zosma58g00080, Zosma5g00200, Zosma5g00750, Zosma5g01320, Zosma65g00320, Zosma65g00790, Zosma67g00180, Zosma67g00240, Zosma67g00560, Zosma69g00800, Zosma6g00080, Zosma6g00390, Zosma6g00400, Zosma6g01280, Zosma6g01420, Zosma6g01900, Zosma70g00090, Zosma73g00160, Zosma74g00120, Zosma74g00170, Zosma74g00210, Zosma75g00020, Zosma77g00410,
Zosma77g00820, Zosma77g00850, Zosma79g00500, Zosma7g01150, Zosma82g00520, Zosma84g00030, Zosma862g00010, Zosma89g00570, Zosma89g00980, Zosma8g01390, Zosma92g00810, Zosma93g00570, Zosma95g00570, Zosma97g00420, Zosma97g00700, Zosma97g00730, Zosma97g00790, Zosma99g00600

Regulon: Zosma255g00110 targets
